L-cysteine biosynthesis in Rhizobium rhizogenes K84

Class: Amino-acid biosynthesis. Proteins placed by automatic annotation (unreviewed entries).

Sub-pathway: L-cysteine from L-serine
Step 1 of 2: serine O-acetyltransferase (EC 2.3.1.30). Genes: cysE2 (Arad_3906, B9JAD0), cysE1 (Arad_2206, B9JEN0), cysE (Arad_12452, B9JQJ4)
  L-serine + acetyl-CoA = O-acetyl-L-serine + CoA [RHEA:24560]
